One subsystem of Path2Models BMID000000140914, a genome-scale metabolic model of Xanthomonas albilineans (strain GPE PC73 / CFBP 7063): 11 reactions and 12 genes.
The model assigns no subsystems; reactions are grouped by the KEGG pathway of their KEGG reaction, so a group may be only a fragment of its pathway. Arrows are two-way because the pipeline did not curate directions.

- 2 H(+) + 3 H2O + 3 NADP(+) + hydrogen selenide ⇌ 5 H(+) + selenous acid + 3 NADPH in the intracellular. Hydrogen selenide:NADP+ oxidoreductase (EC 1.8.1.2, 1.8.1.9), encoded by XALc_1449.
- H(+) + selenous acid + 4 glutathione ⇌ glutathione disulfide(2-) + 3 H2O + selenodiglutathione(2-) in the intracellular. R09367, no gene assigned.
- H(+) + L-alanine zwitterion + an oxidized electron acceptor + hydrogen selenide ⇌ AH2 + L-selenocysteine zwitterion in the intracellular. L-selenocysteine selenide-lyase (L-alanine-forming) (EC 4.4.1.16), encoded by XALc_1027.
- H(+) + O-phosphonato-L-homoserine(2-) + L-selenocysteine zwitterion ⇌ H(+) + L-selenocystathionine + phosphate in the intracellular. O-phosphorylhomoserine:selenocysteine Se-(3-amino-3-carboxypropyl)transferase (EC 2.5.1.-, 2.5.1.48), encoded by XALc_2185.
- H(+) + L-selenocystathionine + succinate(2-) ⇌ L-selenocysteine zwitterion + O-succinyl-L-homoserinate(1-) in the intracellular. O4-succinyl-L-homoserine:L-selenocysteine Se-(3-amino-3-carboxypropyl)transferase (EC 2.5.1.48), encoded by XALc_2185.
- 2 H(+) + selenic acid + ATP ⇌ 2 H(+) + diphosphate(3-) + adenosine 5'-phosphoselenate in the intracellular. ATP:selenate adenylyltransferase (EC 2.7.7.4), encoded by XALc_2296 or XALc_2297 or MetaCyc_GJN1_2289_MONOMER.
- diphosphate(3-) + AMP + Sem-tRNA(Met) ⇌ L-selenomethionine + ATP + tRNA(Met) in the intracellular. Selenomethionine:tRNAMet ligase (AMP-forming) (EC 6.1.1.10), encoded by XALc_2488.
- NH4(+) + 2-oxobutanoate + methylselenol ⇌ L-selenomethionine + H2O in the intracellular. Selenomethionine methanethiol-lyase (deaminating) (EC 4.4.1.1, 4.4.1.11), encoded by XALc_2712.
- 5 H(+) + L-selenomethionine + tetrahydropteroyltri-L-glutamate(4-) ⇌ 5 H(+) + selenohomocysteine + 5-methyltetrahydropteroyltri-L-glutamate(4-) in the intracellular. 5-methyltetrahydropteroyltri-L-glutamate:L-selenohomocysteine Se-methyltransferase (EC 2.1.1.13, 2.1.1.14), encoded by XALc_0169 or XALc_1766 or XALc_1767 or MetaCyc_GJN1_169_MONOMER.
- H2O + Se-methyl-L-selenocysteine zwitterion ⇌ NH4(+) + pyruvate + methylselenol in the intracellular. Se-methyl-L-selenocysteine methaneselenol-lyase (deaminating; pyruvate-forming) (EC 4.4.1.16), encoded by XALc_1027.
- 2 H2O + 2 NADP(+) + methylselenol ⇌ 2 H(+) + Methylselenic acid + 2 NADPH in the intracellular. methaneselenol:NADP+ oxidoreductase (EC 1.8.1.9), encoded by XALc_1449.

Genes: XALc_1449, XALc_2488, XALc_2712, XALc_2185, XALc_1027, XALc_2296, XALc_2297, MetaCyc_GJN1_2289_MONOMER, XALc_0169, XALc_1766, XALc_1767, MetaCyc_GJN1_169_MONOMER

Subsystem: Selenocompound metabolism